Organism: Streptomyces malaysiense. Proteins placed by automatic annotation (unreviewed entries).

Sub-pathway: isopentenyl diphosphate from 1-deoxy-D-xylulose 5-phosphate
Step 1 of 6: 1-deoxy-D-xylulose-5-phosphate reductoisomerase (EC 1.1.1.267). Genes: dxr (VT52_003435, A0A1J4Q831)
  2-C-methyl-D-erythritol 4-phosphate + NADP(+) = 1-deoxy-D-xylulose 5-phosphate + NADPH + H(+) [RHEA:13717]
Step 2 of 6: 2-C-methyl-D-erythritol 4-phosphate cytidylyltransferase (EC 2.7.7.60). Genes: ispD (VT52_020300, A0A1J4PYG9)
  2-C-methyl-D-erythritol 4-phosphate + CTP + H(+) = 4-CDP-2-C-methyl-D-erythritol + diphosphate [RHEA:13429]
Step 3 of 6: 4-(cytidine 5'-diphospho)-2-C-methyl-D-erythritol kinase (EC 2.7.1.148). Genes: ispE (VT52_029170, A0A1J4PVT8)
  4-CDP-2-C-methyl-D-erythritol + ATP = 4-CDP-2-C-methyl-D-erythritol 2-phosphate + ADP + H(+) [RHEA:18437]
Step 4 of 6: 2-C-methyl-D-erythritol 2,4-cyclodiphosphate synthase (EC 4.6.1.12). Genes: ispF (VT52_020305, A0A1J4PYN5)
  4-CDP-2-C-methyl-D-erythritol 2-phosphate = 2-C-methyl-D-erythritol 2,4-cyclic diphosphate + CMP [RHEA:23864]
Step 5 of 6: (E)-4-hydroxy-3-methylbut-2-enyl-diphosphate synthase (flavodoxin) (EC 1.17.7.3). Genes: ispG (VT52_003445, A0A1J4Q7C5)
  (2E)-4-hydroxy-3-methylbut-2-enyl diphosphate + oxidized [flavodoxin] + H2O + 2 H(+) = 2-C-methyl-D-erythritol 2,4-cyclic diphosphate + reduced [flavodoxin] [RHEA:43604]
Step 6 of 6: 4-hydroxy-3-methylbut-2-enyl diphosphate reductase (EC 1.17.7.4). Genes: ispH (VT52_016390, A0A1J4PZM8)
  isopentenyl diphosphate + 2 oxidized [2Fe-2S]-[ferredoxin] + H2O = (2E)-4-hydroxy-3-methylbut-2-enyl diphosphate + 2 reduced [2Fe-2S]-[ferredoxin] + 2 H(+) [RHEA:24488]
  dimethylallyl diphosphate + 2 oxidized [2Fe-2S]-[ferredoxin] + H2O = (2E)-4-hydroxy-3-methylbut-2-enyl diphosphate + 2 reduced [2Fe-2S]-[ferredoxin] + 2 H(+) [RHEA:24825]

Pathway: isopentenyl diphosphate biosynthesis via DXP pathway (isoprenoid biosynthesis) in Streptomyces malaysiense.
